Organism: Tarenaya hassleriana
Source: MapMan bin assignment (PLAZA 5.0)

Genes assigned to this bin (3):
- THA.LOC104810573
- THA.LOC104811703
- THA.LOC104815679

MapMan bin: Cytoskeleton organisation > nuclear dynamics > nuclear movement > SUN-WIP cytoskeleton-nucleoskeleton-linker complex > outer nuclear envelope component WIP
Identifier: 20.4.2.1.2
Parent bin: Cytoskeleton organisation > nuclear dynamics > nuclear movement > SUN-WIP cytoskeleton-nucleoskeleton-linker complex
